L-tryptophan biosynthesis in Roseovarius litoreus

Class: Amino-acid biosynthesis. Proteins placed by automatic annotation (unreviewed entries).

Sub-pathway: L-tryptophan from chorismate
Step 1 of 5: anthranilate synthase (EC 4.1.3.27). Genes: trpE (SAMN05443432_10513, A0A1M7GGT6)
  chorismate + L-glutamine = anthranilate + pyruvate + L-glutamate + H(+) [RHEA:21732]
Step 2 of 5: anthranilate phosphoribosyltransferase (EC 2.4.2.18). Genes: trpD (SAMN05443432_1057, A0A1M7GGM0)
  N-(5-phospho-beta-D-ribosyl)anthranilate + diphosphate = 5-phospho-alpha-D-ribose 1-diphosphate + anthranilate [RHEA:11768]
Step 3 of 5: phosphoribosylanthranilate isomerase (EC 5.3.1.24). Genes: trpF (SAMN05443432_106140, A0A1M7HU19)
  N-(5-phospho-beta-D-ribosyl)anthranilate = 1-(2-carboxyphenylamino)-1-deoxy-D-ribulose 5-phosphate [RHEA:21540]
Step 4 of 5: indole-3-glycerol-phosphate synthase (EC 4.1.1.48). Genes: trpC (SAMN05443432_1056, A0A1M7GGL9)
  1-(2-carboxyphenylamino)-1-deoxy-D-ribulose 5-phosphate + H(+) = (1S,2R)-1-C-(indol-3-yl)glycerol 3-phosphate + CO2 + H2O [RHEA:23476]
Step 5 of 5: tryptophan synthase (EC 4.2.1.20). Genes: trpB (SAMN05443432_106143, A0A1M7HVD9), trpA (SAMN05443432_106152, A0A1M7HW27)
  (1S,2R)-1-C-(indol-3-yl)glycerol 3-phosphate + L-serine = D-glyceraldehyde 3-phosphate + L-tryptophan + H2O [RHEA:10532]
